Tetrahydrofolate interconversion in Microbacterium kyungheense

Class: One-carbon metabolism. Proteins placed by automatic annotation (unreviewed entries).

Member: glycine hydroxymethyltransferase (EC 2.1.2.1). Genes: glyA (FB391_0657, A0A543FKH1)
  (6R)-5,10-methylene-5,6,7,8-tetrahydrofolate + glycine + H2O = (6S)-5,6,7,8-tetrahydrofolate + L-serine [RHEA:15481]
Member: methylenetetrahydrofolate reductase (NADH) (EC 1.5.1.54); methylenetetrahydrofolate reductase [NAD(P)H] (EC 1.5.1.20). Genes: FB391_1077 (A0A543FLP3)
  (6S)-5-methyl-5,6,7,8-tetrahydrofolate + NAD(+) = (6R)-5,10-methylene-5,6,7,8-tetrahydrofolate + NADH + H(+) [RHEA:19821]
Member: methylenetetrahydrofolate dehydrogenase (NADP(+)) (EC 1.5.1.5); methenyltetrahydrofolate cyclohydrolase (EC 3.5.4.9). Genes: folD (FB391_0658, A0A543FKH7)
  (6R)-5,10-methylene-5,6,7,8-tetrahydrofolate + NADP(+) = (6R)-5,10-methenyltetrahydrofolate + NADPH [RHEA:22812]
  (6R)-5,10-methenyltetrahydrofolate + H2O = (6R)-10-formyltetrahydrofolate + H(+) [RHEA:23700]
